Uracil degradation via oxidative pathway in Nocardioides eburneiflavus

Class: Pyrimidine metabolism. Proteins placed by automatic annotation (unreviewed entries).

Sub-pathway: malonate and urea from uracil
Step 2 of 3: barbiturase (EC 3.5.2.1). Genes: EXE59_12530 (A0A4Z1CK01)
  barbiturate + H2O = 3-oxo-3-ureidopropanoate [RHEA:18653]
